Organism: Ostreococcus lucimarinus
Source: MapMan bin assignment (Mercator4 X4, Ensembl Plants 39)

Genes assigned to this bin (1):
- OSTLU_39977 (predicted protein)

MapMan bin: RNA biosynthesis > RNA polymerase II-dependent transcription > pre-initiation complex > TFIIh basal transcription factor complex > TFB4-type subunit
Identifier: 15.3.2.6.7
Parent bin: RNA biosynthesis > RNA polymerase II-dependent transcription > pre-initiation complex > TFIIh basal transcription factor complex
